Myo-inositol biosynthesis in Glarea lozoyensis ATCC 20868

Class: Polyol metabolism. Proteins placed by automatic annotation (unreviewed entries).

Sub-pathway: myo-inositol from D-glucose 6-phosphate
Step 1 of 2: inositol-3-phosphate synthase (EC 5.5.1.4). Genes: GLAREA_03265 (S3CNQ7)
  D-glucose 6-phosphate = 1D-myo-inositol 3-phosphate [RHEA:10716]
Step 2 of 2: inositol-phosphate phosphatase (EC 3.1.3.25). Genes: GLAREA_07982 (S3CC15), GLAREA_11528 (S3CEM6)
  a myo-inositol phosphate + H2O = myo-inositol + phosphate [RHEA:24056]
